MapMan bin: Coenzyme metabolism > tetrapyrrol biosynthesis > protoporphyrin IX formation
Species: Brachypodium distachyon
Database: MapMan bin assignment (PLAZA 5.0)
Identifier: 7.12.4
Parent bin: Coenzyme metabolism > tetrapyrrol biosynthesis
Child terms with annotated genes: Coenzyme metabolism > tetrapyrrol biosynthesis > protoporphyrin IX formation > uroporphyrinogen III decarboxylase (2); Coenzyme metabolism > tetrapyrrol biosynthesis > protoporphyrin IX formation > coproporphyrinogen III oxidase activities (1); Coenzyme metabolism > tetrapyrrol biosynthesis > protoporphyrin IX formation > protoporphyrinogen IX oxidase (1)

Coenzyme metabolism > tetrapyrrol biosynthesis > protoporphyrin IX formation > uroporphyrinogen III decarboxylase (2):
LOC100822473, LOC100835226

Coenzyme metabolism > tetrapyrrol biosynthesis > protoporphyrin IX formation > coproporphyrinogen III oxidase activities (1):
- LOC100832294 (oxygen-dependent coproporphyrinogen-III oxidase, chloroplastic)

Coenzyme metabolism > tetrapyrrol biosynthesis > protoporphyrin IX formation > protoporphyrinogen IX oxidase (1):
- LOC100826753 (protoporphyrinogen oxidase, chloroplastic)
